Organism: Homo sapiens
Evidence: text mining, prediction, high-throughput screens or automatic expansion of pathway diagrams; not curated as such by hand

Text-mined or predicted regulation:
1. Transcription factors without a cited paper, each regulates transcription of [this gene product]: CEBPA, ETS1, FOXA1, GATA3, HNF4A, RUNX1, STAT1 [PAZAR, DoRothEA confidence D]; GABPA [ENCODE-proximal]

Target: TRMT10C
Identifier: Q7L0Y3
Protein name: tRNA methyltransferase 10 homolog C